Organism: Brassica oleracea
Source: MapMan bin assignment (PLAZA 5.0)

Subgroup 1 (2):
BolC7t40519H, BolC9t54425H

Subgroup 2 (3):
BolC1t00363H BolC3t19265H BolC3t19963H

Subgroup 3 (1):
BolC9t59411H

COP1-SPA subcomplex (6):
BolC4t23211H, BolC1t04878H, BolC3t15400H, BolC5t33875H, BolC6t36625H, BolC9t56397H

MapMan bin: Protein homeostasis > ubiquitin-proteasome system > ubiquitin-fold protein conjugation > Cullin-based ubiquitylation complexes > CUL4-DDB1 E3 ubiquitin ligase complexes > substrate adaptor activities
Identifier: 19.2.2.8.3.4
Parent bin: Protein homeostasis > ubiquitin-proteasome system > ubiquitin-fold protein conjugation > Cullin-based ubiquitylation complexes > CUL4-DDB1 E3 ubiquitin ligase complexes
Child terms with annotated genes: Protein homeostasis > ubiquitin-proteasome system > ubiquitin-fold protein conjugation > Cullin-based ubiquitylation complexes > CUL4-DDB1 E3 ubiquitin ligase complexes > substrate adaptor activities > substrate adaptor (OZS3) (2); Protein homeostasis > ubiquitin-proteasome system > ubiquitin-fold protein conjugation > Cullin-based ubiquitylation complexes > CUL4-DDB1 E3 ubiquitin ligase complexes > substrate adaptor activities > substrate adaptor (ABD1) (3); Protein homeostasis > ubiquitin-proteasome system > ubiquitin-fold protein conjugation > Cullin-based ubiquitylation complexes > CUL4-DDB1 E3 ubiquitin ligase complexes > substrate adaptor activities > substrate adaptor (ASG2) (1); Protein homeostasis > ubiquitin-proteasome system > ubiquitin-fold protein conjugation > Cullin-based ubiquitylation complexes > CUL4-DDB1 E3 ubiquitin ligase complexes > substrate adaptor activities > COP1-SPA substrate adaptor subcomplex (6)
